Organism: Homo sapiens
Evidence: text mining, prediction, high-throughput screens or automatic expansion of pathway diagrams; not curated as such by hand

Text-mined or predicted regulation:
CEBPA (CCAAT/enhancer-binding protein alpha) regulates transcription of [this gene product] [PAZAR, DoRothEA confidence D; PMID 20219941]
GATA2 (Endothelial transcription factor GATA-2) regulates transcription of [this gene product] [PAZAR, DoRothEA confidence D; PMID 21808000]
HNF4A (Hepatocyte nuclear factor 4-alpha) regulates transcription of [this gene product] [PAZAR, DoRothEA confidence D; PMID 21646355]
MITF (Microphthalmia-associated transcription factor) regulates transcription of [this gene product] [PAZAR, DoRothEA confidence D; PMID 21258399]
Transcription factors without a cited paper, each regulates transcription of [this gene product]: BACH1 [HOCOMOCO, ReMap, DoRothEA confidence C]; BACH2, KLF1, ZFX [JASPAR, ReMap, DoRothEA confidence C]; CCNT2, E2F1 [ENCODE-proximal]; CEBPD, CTCFL, CXXC4, FOXP2, IRF2, IRF9, MAZ, MYC, SMAD5, SP4, TEAD2, THAP1, ZBTB7A, ZHX2 [ReMap, DoRothEA confidence D]; EGR1 [ENCODE-proximal, PAZAR, ReMap, DoRothEA confidence B]; ESR1, FOS, FOXA1, GATA3, SPI1, STAT1, TFAP2C, ZNF263 [PAZAR, DoRothEA confidence D]; KLF13 [ARACNe-GTEx, ReMap, DoRothEA confidence C]

Target: KLHL21
Identifier: Q9UJP4
Protein name: Kelch-like protein 21